One subsystem of Gut microbiome atlas model msp_1799, a genome-scale metabolic model of unclassified Veillonella (metagenomic species pangenome msp_1799): 5 reactions.
The model file names no subsystems; reactions are grouped by the subsystem or pathway that their identifiers have in BiGG, VMH, KEGG or MetaCyc, so a group may be only a fragment of its pathway.

reaction | equation | compartment | EC | gene rule | PMID
3'-Phospho-5'-adenylyl sulfate 3'(2')-phosphohydrolase | H2O + 3-phosphoadenylylsulfate -> Phosphate + H+ + APS | cytosol | 3.1.3.7 | - | -
Sulfur:oxygen oxidoreductase | H2O + O2 + S -> H+ + Sulfite | cytosol | 1.13.11.18 | - | -
Sulfite:oxygen oxidoreductase | H2O + O2 + Sulfite -> H2O2 + Sulfate + H+ | cytosol | 1.8.3.1 | - | -
thiosulfate:cyanide sulfurtranserase | Sulfite + Thiocyanate -> HCN + H2S2O3 | cytosol | 2.8.1.1 | - | -
Hydrogen-sulfide:ferredoxin oxidoreductase | 6 H+ + Sulfite + 6 Reducedferredoxin -> 3 H2O + H2S + 6 Oxidizedferredoxin | cytosol | 1.8.7.1 | - | -

Subsystem: Sulfur metabolism